Kalax.1140s0001 targets (part 4 of 4)
Kalanchoe marnieriana, PlantRegMap

Method: promoter scan with the factor's binding motif, no further support

Genes with the motif in their promoter, continued:
Kalax.0507s0017, Kalax.0183s0029, Kalax.0338s0016, Kalax.0229s0042, Kalax.0300s0042, Kalax.0390s0025, Kalax.0631s0008, Kalax.0444s0031, Kalax.0739s0003, Kalax.0547s0015, Kalax.0450s0020, Kalax.0011s0123, Kalax.0195s0054, Kalax.0149s0020, Kalax.0132s0067, Kalax.1177s0005, Kalax.0575s0005, Kalax.0041s0139, Kalax.0177s0085, Kalax.0001s0268, Kalax.0045s0156, Kalax.0215s0053, Kalax.0235s0025, Kalax.0274s0028, Kalax.0010s0122,
Kalax.0169s0060, Kalax.1147s0010, Kalax.0052s0126, Kalax.0274s0016, Kalax.1145s0003, Kalax.0048s0024, Kalax.0506s0007, Kalax.0677s0021, Kalax.0208s0017, Kalax.0205s0016, Kalax.0018s0004, Kalax.0049s0082, Kalax.0258s0035, Kalax.0206s0030, Kalax.0013s0101, Kalax.0667s0023, Kalax.0199s0066, Kalax.0644s0018, Kalax.0260s0009, Kalax.0646s0003, Kalax.0497s0001, Kalax.0181s0071, Kalax.0079s0028, Kalax.0515s0031, Kalax.0279s0009,
Kalax.0170s0002, Kalax.1183s0005, Kalax.1147s0006, Kalax.0152s0094, Kalax.0579s0026, Kalax.0084s0087, Kalax.0027s0087, Kalax.0573s0017, Kalax.0057s0074, Kalax.1463s0001, Kalax.0125s0020, Kalax.0003s0141, Kalax.0136s0111, Kalax.0147s0042, Kalax.0543s0022, Kalax.1283s0002, Kalax.0118s0062, Kalax.0021s0115, Kalax.0052s0117, Kalax.0028s0020, Kalax.0088s0026, Kalax.0275s0018, Kalax.0130s0025, Kalax.0024s0113, Kalax.0760s0010,
Kalax.0145s0014, Kalax.0352s0025, Kalax.0698s0020, Kalax.0632s0007, Kalax.0001s0030, Kalax.0297s0015, Kalax.0149s0060, Kalax.0042s0107, Kalax.0258s0003, Kalax.0322s0029, Kalax.0574s0004, Kalax.0365s0030, Kalax.0115s0059, Kalax.0056s0080, Kalax.0602s0010, Kalax.0003s0268, Kalax.0006s0151, Kalax.0092s0049, Kalax.0007s0213, Kalax.0678s0008, Kalax.0008s0151, Kalax.0666s0012, Kalax.0001s0123, Kalax.0034s0193, Kalax.0026s0156,
Kalax.0402s0024, Kalax.0379s0017, Kalax.0025s0015, Kalax.0162s0081, Kalax.0919s0006, Kalax.0033s0078, Kalax.0560s0001, Kalax.0023s0041, Kalax.0029s0083, Kalax.0404s0010, Kalax.0491s0003, Kalax.0341s0046, Kalax.0018s0141, Kalax.0114s0076, Kalax.0149s0066, Kalax.0003s0260, Kalax.0091s0115, Kalax.0010s0129, Kalax.0910s0003, Kalax.0175s0027, Kalax.0033s0154, Kalax.0218s0017, Kalax.0104s0057, Kalax.0848s0005, Kalax.0006s0269,
Kalax.0633s0014, Kalax.0162s0056, Kalax.0199s0045, Kalax.0039s0123, Kalax.0483s0022, Kalax.0425s0006, Kalax.0951s0002, Kalax.1374s0003, Kalax.0592s0021, Kalax.0573s0023, Kalax.0283s0018, Kalax.0249s0030, Kalax.0118s0027, Kalax.0346s0020, Kalax.0678s0010, Kalax.0016s0238, Kalax.0114s0121, Kalax.0361s0022, Kalax.0096s0021, Kalax.0270s0017, Kalax.0054s0077, Kalax.0977s0006, Kalax.0047s0056, Kalax.0236s0063, Kalax.0458s0037,
Kalax.0019s0006, Kalax.0928s0020, Kalax.0449s0027, Kalax.0064s0107, Kalax.0091s0106, Kalax.0012s0223, Kalax.0699s0010, Kalax.0872s0018, Kalax.0277s0029, Kalax.0015s0062, Kalax.0144s0028, Kalax.0215s0034, Kalax.0398s0016, Kalax.0687s0007, Kalax.0273s0011, Kalax.1142s0010, Kalax.0240s0022, Kalax.0133s0031, Kalax.1300s0007, Kalax.0089s0031, Kalax.0332s0019, Kalax.0015s0039, Kalax.0067s0038, Kalax.0196s0092, Kalax.0375s0037,
Kalax.0238s0073, Kalax.0225s0058, Kalax.0112s0066, Kalax.0298s0008, Kalax.0030s0149, Kalax.0249s0009, Kalax.1052s0010, Kalax.0492s0019, Kalax.0051s0089, Kalax.1167s0001, Kalax.0344s0008, Kalax.0629s0012, Kalax.0225s0071, Kalax.0503s0035, Kalax.0013s0112, Kalax.0983s0004, Kalax.0037s0133, Kalax.0782s0010, Kalax.0001s0193, Kalax.0398s0011, Kalax.0364s0033, Kalax.0385s0013, Kalax.0224s0043, Kalax.1391s0003, Kalax.0072s0008,
Kalax.0094s0030, Kalax.0047s0074, Kalax.0157s0046, Kalax.0672s0026, Kalax.0541s0021, Kalax.0066s0084, Kalax.0069s0030, Kalax.1575s0004, Kalax.0259s0013, Kalax.0114s0017, Kalax.0274s0025, Kalax.1094s0006, Kalax.0395s0034, Kalax.0010s0261, Kalax.0527s0022, Kalax.0279s0054, Kalax.0135s0083, Kalax.0205s0003, Kalax.0005s0256, Kalax.0039s0013, Kalax.0039s0121, Kalax.0003s0229, Kalax.0055s0090, Kalax.0292s0008, Kalax.0300s0050,
Kalax.1438s0003, Kalax.0142s0019, Kalax.0010s0151, Kalax.0204s0007, Kalax.0031s0095, Kalax.0672s0016, Kalax.0377s0012, Kalax.0130s0032, Kalax.0164s0082, Kalax.0907s0011, Kalax.0036s0136, Kalax.1990s0001, Kalax.0031s0010, Kalax.1449s0003, Kalax.0064s0010, Kalax.0222s0017, Kalax.0311s0026, Kalax.0856s0003, Kalax.0576s0015, Kalax.0415s0014, Kalax.0847s0015, Kalax.0280s0039, Kalax.0395s0018, Kalax.1221s0002, Kalax.0030s0005,
Kalax.0001s0108, Kalax.0029s0102, Kalax.1382s0003, Kalax.0104s0058, Kalax.0732s0013, Kalax.0514s0015, Kalax.0100s0004, Kalax.0354s0042, Kalax.0157s0017, Kalax.0273s0060, Kalax.0134s0015, Kalax.0047s0053, Kalax.0572s0024, Kalax.0498s0009, Kalax.1194s0007, Kalax.0201s0044, Kalax.0296s0016, Kalax.0139s0053, Kalax.1524s0005, Kalax.0060s0081, Kalax.0328s0017, Kalax.0008s0072, Kalax.0575s0023, Kalax.0709s0004, Kalax.0077s0087,
Kalax.0130s0088, Kalax.0263s0044, Kalax.0414s0012, Kalax.0329s0001, Kalax.0588s0019, Kalax.0128s0074, Kalax.0211s0052, Kalax.0076s0084, Kalax.0167s0039, Kalax.0135s0063, Kalax.0648s0006, Kalax.0279s0045, Kalax.0486s0017, Kalax.0049s0101, Kalax.0103s0072, Kalax.0502s0030, Kalax.0211s0051, Kalax.0119s0069, Kalax.0429s0026, Kalax.0735s0008, Kalax.1434s0003, Kalax.0030s0129, Kalax.0004s0224, Kalax.0231s0029, Kalax.0140s0027,
Kalax.0016s0214, Kalax.0022s0160, Kalax.0327s0041, Kalax.0227s0057, Kalax.0199s0028, Kalax.1186s0009, Kalax.0099s0041, Kalax.0215s0012, Kalax.0123s0021, Kalax.1115s0005, Kalax.0097s0025, Kalax.1184s0003, Kalax.0392s0017, Kalax.0846s0013, Kalax.0336s0028, Kalax.0058s0029, Kalax.0071s0069, Kalax.0062s0103, Kalax.0034s0005, Kalax.0167s0021, Kalax.1587s0002, Kalax.0053s0075, Kalax.0033s0122, Kalax.0490s0026, Kalax.0622s0032,
Kalax.0364s0002, Kalax.0109s0004, Kalax.0368s0037, Kalax.0163s0024, Kalax.0496s0034, Kalax.0169s0056, Kalax.0164s0032, Kalax.0263s0007, Kalax.0668s0009, Kalax.0670s0020, Kalax.0067s0011, Kalax.0678s0007, Kalax.0134s0043, Kalax.1092s0013, Kalax.0063s0116, Kalax.0306s0021, Kalax.0088s0031, Kalax.0183s0030, Kalax.0870s0013, Kalax.0227s0035, Kalax.0200s0033, Kalax.0109s0107, Kalax.0698s0010, Kalax.0831s0014, Kalax.0252s0042,
Kalax.0608s0038, Kalax.0594s0019, Kalax.0247s0015, Kalax.1399s0002, Kalax.0485s0027, Kalax.0904s0015, Kalax.0012s0250, Kalax.0315s0031, Kalax.0415s0024, Kalax.0758s0014, Kalax.1528s0004, Kalax.0550s0005, Kalax.0127s0052, Kalax.2359s0001, Kalax.0449s0013, Kalax.0027s0026, Kalax.0044s0098, Kalax.0669s0027, Kalax.0038s0089, Kalax.0112s0050, Kalax.0154s0062, Kalax.1042s0009, Kalax.0618s0018, Kalax.0588s0016, Kalax.1963s0002,
Kalax.0146s0083, Kalax.0280s0046, Kalax.0047s0069, Kalax.0207s0028, Kalax.0089s0050, Kalax.0248s0050, Kalax.1536s0002, Kalax.0229s0052, Kalax.0426s0006, Kalax.0595s0012, Kalax.1177s0004, Kalax.0234s0009, Kalax.0010s0019, Kalax.0387s0033, Kalax.0843s0015, Kalax.0298s0058, Kalax.0054s0099, Kalax.0275s0038, Kalax.0045s0133, Kalax.0317s0018, Kalax.0056s0074, Kalax.0305s0024, Kalax.0221s0022, Kalax.0941s0004, Kalax.0018s0058,
Kalax.0652s0003, Kalax.0033s0134, Kalax.0005s0303, Kalax.0241s0053, Kalax.0012s0015, Kalax.0154s0041, Kalax.0506s0008, Kalax.0218s0035, Kalax.0229s0010, Kalax.0036s0003, Kalax.0076s0006, Kalax.0614s0014, Kalax.1606s0003, Kalax.1167s0007, Kalax.0060s0138, Kalax.0020s0104, Kalax.0024s0004, Kalax.0660s0022, Kalax.0181s0055, Kalax.0740s0005, Kalax.0490s0029, Kalax.0085s0065, Kalax.0714s0006, Kalax.0391s0031, Kalax.0031s0093,
Kalax.1343s0006, Kalax.0231s0030, Kalax.0284s0028, Kalax.0156s0038, Kalax.0233s0008, Kalax.1507s0001, Kalax.0039s0159, Kalax.0213s0038, Kalax.0039s0091, Kalax.0383s0037, Kalax.0070s0033, Kalax.0103s0054, Kalax.1040s0009, Kalax.0002s0092, Kalax.0241s0002, Kalax.0009s0107, Kalax.1413s0005, Kalax.0603s0021, Kalax.0572s0018, Kalax.0011s0066, Kalax.0122s0019, Kalax.0169s0058, Kalax.0304s0023, Kalax.0544s0029, Kalax.0353s0012,
Kalax.0050s0027, Kalax.0005s0110, Kalax.0586s0025, Kalax.0903s0012, Kalax.0193s0017, Kalax.0445s0046, Kalax.0106s0004, Kalax.0516s0019, Kalax.0387s0006, Kalax.1529s0003, Kalax.0330s0005, Kalax.0055s0018, Kalax.0034s0063, Kalax.0007s0089, Kalax.0049s0043, Kalax.0010s0150, Kalax.0042s0054, Kalax.0453s0013, Kalax.2118s0001, Kalax.0711s0003, Kalax.0067s0089, Kalax.0492s0015, Kalax.1319s0002, Kalax.0675s0001, Kalax.0026s0185,
Kalax.0871s0008, Kalax.0307s0043, Kalax.0001s0023, Kalax.0132s0030, Kalax.0256s0050, Kalax.0141s0006, Kalax.0429s0028, Kalax.0117s0008, Kalax.0421s0023, Kalax.0441s0023, Kalax.0354s0040, Kalax.0019s0121, Kalax.0197s0039, Kalax.0012s0221, Kalax.0008s0041, Kalax.0071s0026, Kalax.0445s0016, Kalax.0600s0013, Kalax.0430s0021, Kalax.0628s0018, Kalax.0355s0016, Kalax.0361s0004, Kalax.1375s0007, Kalax.0320s0013, Kalax.0886s0008,
Kalax.1424s0007, Kalax.0007s0004, Kalax.0289s0004, Kalax.0215s0007, Kalax.0082s0010, Kalax.0114s0120, Kalax.0661s0015, Kalax.0051s0022, Kalax.0201s0040, Kalax.0030s0146, Kalax.0700s0003, Kalax.2529s0001, Kalax.0218s0008, Kalax.0677s0015, Kalax.0077s0010, Kalax.1353s0001, Kalax.0328s0024, Kalax.0419s0014, Kalax.0161s0028, Kalax.0065s0045, Kalax.0174s0058, Kalax.0013s0220, Kalax.0261s0036, Kalax.0305s0034, Kalax.0057s0028,
Kalax.0757s0008, Kalax.0377s0040, Kalax.0059s0061, Kalax.0062s0098, Kalax.0013s0204, Kalax.0118s0063, Kalax.0050s0106, Kalax.0268s0044, Kalax.0180s0046, Kalax.0090s0025, Kalax.0404s0016, Kalax.0451s0041, Kalax.0003s0010, Kalax.0397s0006, Kalax.0724s0007, Kalax.0530s0020, Kalax.0193s0010, Kalax.0242s0020, Kalax.0014s0177, Kalax.0634s0026, Kalax.0185s0003, Kalax.0555s0009, Kalax.0072s0051, Kalax.0022s0193, Kalax.0994s0012,
Kalax.0196s0088, Kalax.0016s0091, Kalax.0035s0107, Kalax.0044s0013, Kalax.0665s0016, Kalax.0289s0051, Kalax.0150s0064, Kalax.0023s0122, Kalax.0133s0045, Kalax.0927s0003, Kalax.0696s0023, Kalax.0342s0008, Kalax.0159s0062, Kalax.0596s0014, Kalax.0080s0006, Kalax.0029s0119, Kalax.0289s0046, Kalax.0031s0145, Kalax.1023s0009, Kalax.0860s0003, Kalax.0070s0011, Kalax.0399s0039, Kalax.0003s0234, Kalax.0042s0032, Kalax.0318s0036,
Kalax.0170s0032, Kalax.0013s0239, Kalax.0322s0026, Kalax.0619s0006, Kalax.0169s0003, Kalax.0011s0181, Kalax.0026s0003, Kalax.0010s0039, Kalax.0493s0044, Kalax.0318s0025, Kalax.0443s0020, Kalax.0999s0006, Kalax.0510s0005, Kalax.0031s0045, Kalax.0012s0017, Kalax.0141s0072, Kalax.0080s0012, Kalax.0053s0144, Kalax.0030s0044, Kalax.0016s0114, Kalax.0508s0013, Kalax.0022s0200, Kalax.0726s0023, Kalax.0153s0054, Kalax.0022s0074,
Kalax.0163s0031, Kalax.0051s0123, Kalax.0146s0068, Kalax.0166s0046, Kalax.0186s0020, Kalax.0043s0024, Kalax.0968s0007, Kalax.1489s0006, Kalax.0222s0024, Kalax.0844s0016, Kalax.0039s0169, Kalax.0164s0031, Kalax.0182s0026, Kalax.0497s0038, Kalax.1868s0002, Kalax.0761s0009, Kalax.0287s0034, Kalax.0270s0018, Kalax.0099s0010, Kalax.0021s0068, Kalax.0447s0028, Kalax.0335s0031, Kalax.0401s0002, Kalax.0132s0029, Kalax.0034s0164,
Kalax.0275s0054, Kalax.0209s0032, Kalax.0227s0021, Kalax.0595s0003, Kalax.0013s0127, Kalax.0163s0029, Kalax.1103s0001, Kalax.1076s0007, Kalax.0005s0082, Kalax.0537s0004, Kalax.0973s0010, Kalax.0009s0097, Kalax.0138s0019, Kalax.0146s0026, Kalax.0266s0014, Kalax.0086s0104, Kalax.1161s0009, Kalax.2672s0001, Kalax.0368s0019, Kalax.0196s0087, Kalax.0373s0003, Kalax.0279s0023, Kalax.0019s0056, Kalax.0729s0008, Kalax.0002s0065,
Kalax.0066s0018, Kalax.0200s0036, Kalax.0588s0024, Kalax.0295s0021, Kalax.0292s0046, Kalax.0703s0009, Kalax.0191s0035, Kalax.0072s0036, Kalax.1715s0004, Kalax.0393s0005, Kalax.0964s0004, Kalax.0546s0017, Kalax.0218s0011, Kalax.0051s0100, Kalax.1176s0004, Kalax.0072s0092, Kalax.0808s0003, Kalax.0145s0043, Kalax.0247s0048, Kalax.0024s0053, Kalax.0330s0014, Kalax.0517s0015, Kalax.0160s0044, Kalax.0234s0021, Kalax.0159s0026,
Kalax.0336s0035, Kalax.0283s0057, Kalax.1194s0010, Kalax.0129s0027, Kalax.0580s0024, Kalax.0039s0180, Kalax.0015s0076, Kalax.1717s0003, Kalax.0199s0009, Kalax.0234s0019, Kalax.0558s0026, Kalax.0140s0068, Kalax.0043s0095, Kalax.0501s0020, Kalax.0073s0001, Kalax.0513s0001, Kalax.0535s0013, Kalax.1127s0005, Kalax.0036s0166, Kalax.0004s0243, Kalax.0081s0113, Kalax.0566s0004, Kalax.0947s0018, Kalax.0045s0131, Kalax.0130s0096,
Kalax.1150s0007, Kalax.0074s0027, Kalax.0137s0001, Kalax.0197s0009, Kalax.0880s0011, Kalax.0029s0121, Kalax.1092s0006, Kalax.0190s0026, Kalax.0138s0030, Kalax.0117s0038, Kalax.0002s0238, Kalax.0238s0058, Kalax.0704s0020, Kalax.0001s0045, Kalax.0275s0005, Kalax.1047s0002, Kalax.0241s0035, Kalax.0191s0021, Kalax.0949s0005, Kalax.0200s0013, Kalax.0853s0001, Kalax.0004s0190, Kalax.0004s0241, Kalax.0290s0034, Kalax.1168s0007,
Kalax.0237s0015, Kalax.0327s0053, Kalax.0389s0012, Kalax.0089s0021, Kalax.0005s0255, Kalax.0137s0052, Kalax.0493s0042, Kalax.0355s0010, Kalax.0086s0031, Kalax.0179s0012, Kalax.0244s0017, Kalax.1184s0009, Kalax.0090s0057, Kalax.0057s0008, Kalax.0911s0016, Kalax.0154s0008, Kalax.0291s0016, Kalax.0691s0007, Kalax.0014s0037, Kalax.0011s0211, Kalax.0052s0001, Kalax.0015s0204, Kalax.0032s0048, Kalax.0007s0011, Kalax.1184s0008,
Kalax.0442s0033, Kalax.0088s0088, Kalax.0250s0044, Kalax.1103s0010, Kalax.0282s0007, Kalax.0193s0007, Kalax.0034s0030, Kalax.0025s0051, Kalax.0227s0024, Kalax.0193s0063, Kalax.0025s0037, Kalax.0165s0050, Kalax.0518s0014, Kalax.0142s0037, Kalax.0002s0230, Kalax.0099s0064, Kalax.0294s0030, Kalax.0237s0027, Kalax.0134s0029, Kalax.0042s0114, Kalax.0241s0015, Kalax.0008s0066, Kalax.0220s0047, Kalax.0682s0003, Kalax.0190s0052,
Kalax.0071s0020, Kalax.0004s0196, Kalax.0044s0028, Kalax.0302s0030, Kalax.0002s0264, Kalax.0618s0010, Kalax.0193s0036, Kalax.0073s0092, Kalax.0020s0036, Kalax.0005s0297, Kalax.1268s0001, Kalax.0087s0066, Kalax.0314s0015, Kalax.0095s0038, Kalax.0001s0002, Kalax.0060s0115, Kalax.0225s0013, Kalax.0373s0032, Kalax.0018s0054, Kalax.0335s0036, Kalax.1308s0004, Kalax.0041s0053, Kalax.0858s0002, Kalax.0033s0025, Kalax.0843s0011,
Kalax.0249s0018, Kalax.0614s0023, Kalax.0082s0094, Kalax.0137s0076, Kalax.0949s0007, Kalax.0244s0018, Kalax.0022s0118, Kalax.1331s0002, Kalax.0118s0001, Kalax.0254s0027, Kalax.0368s0039, Kalax.0913s0009, Kalax.0039s0171, Kalax.1128s0001, Kalax.0187s0042, Kalax.0415s0011, Kalax.0048s0104, Kalax.0217s0022, Kalax.0093s0058, Kalax.0186s0028, Kalax.0446s0003, Kalax.0150s0063, Kalax.0077s0050, Kalax.0121s0044, Kalax.0503s0024,
Kalax.0055s0034, Kalax.0527s0021, Kalax.0633s0003, Kalax.0461s0001, Kalax.0153s0011, Kalax.0342s0007, Kalax.0135s0075, Kalax.0286s0028, Kalax.0090s0004, Kalax.0005s0292, Kalax.0019s0162, Kalax.0981s0009, Kalax.0046s0043, Kalax.0027s0108, Kalax.0024s0045, Kalax.0471s0014, Kalax.0794s0013, Kalax.0469s0010, Kalax.0088s0053, Kalax.0248s0051, Kalax.0959s0007, Kalax.0007s0014, Kalax.0018s0163, Kalax.0395s0037, Kalax.0319s0029,
Kalax.0096s0078, Kalax.0091s0027, Kalax.0754s0007, Kalax.0001s0003, Kalax.0135s0033, Kalax.1105s0010, Kalax.0233s0033, Kalax.0190s0039, Kalax.1243s0001, Kalax.0002s0060, Kalax.1437s0003, Kalax.0030s0072, Kalax.0065s0056, Kalax.1091s0010, Kalax.1024s0005, Kalax.0007s0092, Kalax.0892s0001, Kalax.0558s0003, Kalax.0005s0222, Kalax.1228s0002, Kalax.0040s0068, Kalax.0026s0061, Kalax.0013s0155, Kalax.0949s0010, Kalax.0142s0054,
Kalax.0172s0060, Kalax.0004s0132, Kalax.0384s0025, Kalax.0035s0086, Kalax.0266s0033, Kalax.0210s0059, Kalax.0061s0128, Kalax.0144s0053, Kalax.0239s0030, Kalax.0109s0023, Kalax.1330s0001, Kalax.0032s0075, Kalax.0124s0051, Kalax.0025s0010, Kalax.0041s0019, Kalax.0078s0086, Kalax.0002s0075, Kalax.0136s0081, Kalax.0063s0052, Kalax.0013s0131, Kalax.0505s0005, Kalax.0006s0034, Kalax.0678s0001, Kalax.0981s0001, Kalax.0289s0011,
Kalax.0054s0122, Kalax.0564s0019, Kalax.0010s0111, Kalax.0787s0012, Kalax.0067s0032, Kalax.0090s0070, Kalax.0041s0112, Kalax.0056s0123, Kalax.0505s0007, Kalax.0236s0059, Kalax.0094s0052, Kalax.0165s0010, Kalax.0189s0050, Kalax.0014s0181, Kalax.0013s0140, Kalax.0518s0024, Kalax.0043s0068, Kalax.0093s0055, Kalax.1450s0004, Kalax.0045s0116, Kalax.0290s0018, Kalax.0534s0012, Kalax.0009s0063, Kalax.0237s0002, Kalax.1262s0007,
Kalax.0066s0081, Kalax.0558s0006, Kalax.0670s0018, Kalax.0938s0012, Kalax.0046s0099, Kalax.1145s0001, Kalax.0707s0001, Kalax.0372s0031, Kalax.0211s0017, Kalax.0120s0020, Kalax.0079s0027, Kalax.0476s0001, Kalax.0057s0011, Kalax.0300s0026, Kalax.0141s0051, Kalax.0558s0014, Kalax.0169s0041, Kalax.0057s0015, Kalax.0012s0261, Kalax.0173s0011, Kalax.0153s0003, Kalax.0196s0026, Kalax.0286s0037, Kalax.0416s0009, Kalax.1134s0001,
Kalax.0175s0038, Kalax.0041s0054, Kalax.0776s0009, Kalax.0625s0020, Kalax.1153s0013, Kalax.0581s0013, Kalax.0225s0030, Kalax.0221s0035, Kalax.0021s0029, Kalax.0396s0007, Kalax.0706s0008, Kalax.0492s0013, Kalax.0852s0012, Kalax.0125s0061, Kalax.0045s0054, Kalax.0351s0049, Kalax.0191s0024, Kalax.1397s0007, Kalax.0050s0118, Kalax.0818s0015, Kalax.0038s0098, Kalax.0310s0009, Kalax.1140s0004, Kalax.0021s0077, Kalax.0010s0206,
Kalax.0290s0030, Kalax.0847s0013, Kalax.0336s0006, Kalax.0011s0042, Kalax.0822s0014, Kalax.0559s0013, Kalax.0113s0053, Kalax.0018s0067, Kalax.0164s0035, Kalax.1265s0006, Kalax.0050s0025, Kalax.1289s0005, Kalax.0038s0180, Kalax.0723s0013, Kalax.0085s0100, Kalax.0379s0003, Kalax.0013s0156, Kalax.0470s0012, Kalax.0072s0087, Kalax.0345s0046, Kalax.0054s0120, Kalax.0218s0019, Kalax.0742s0012, Kalax.0140s0025, Kalax.0033s0111,
Kalax.0217s0002, Kalax.0233s0043, Kalax.0086s0005, Kalax.1191s0005, Kalax.0162s0022, Kalax.0304s0036, Kalax.0122s0007, Kalax.0731s0006, Kalax.1202s0002, Kalax.0038s0037, Kalax.1006s0007, Kalax.0063s0023, Kalax.0678s0009, Kalax.0807s0004, Kalax.0039s0098, Kalax.0965s0008, Kalax.0936s0002, Kalax.0016s0002, Kalax.0768s0010, Kalax.1296s0002, Kalax.1026s0011, Kalax.0269s0043, Kalax.0036s0084, Kalax.0628s0001, Kalax.0022s0034,
Kalax.1322s0004, Kalax.0273s0010, Kalax.0322s0021, Kalax.0501s0013, Kalax.0545s0002, Kalax.0139s0030, Kalax.0082s0064, Kalax.0483s0014, Kalax.0001s0189, Kalax.0701s0008, Kalax.0184s0024, Kalax.0155s0058, Kalax.0091s0002, Kalax.0028s0084, Kalax.0001s0207, Kalax.0808s0004, Kalax.0001s0185, Kalax.0515s0028, Kalax.0366s0002, Kalax.0091s0022, Kalax.0485s0040, Kalax.1093s0003, Kalax.1308s0005, Kalax.0364s0022, Kalax.0160s0039,
Kalax.0172s0039, Kalax.0618s0019, Kalax.0559s0003, Kalax.0014s0118, Kalax.0429s0025, Kalax.0038s0041, Kalax.0632s0014, Kalax.0442s0007, Kalax.0530s0016, Kalax.0027s0154, Kalax.0601s0021, Kalax.0005s0122, Kalax.0254s0009, Kalax.0435s0004, Kalax.0157s0026, Kalax.0004s0122, Kalax.0273s0059, Kalax.0467s0013, Kalax.0190s0061, Kalax.1131s0006, Kalax.0087s0065, Kalax.0980s0005, Kalax.0061s0136, Kalax.0053s0133, Kalax.0015s0013,
Kalax.1074s0013, Kalax.0512s0033, Kalax.0021s0034, Kalax.0896s0013, Kalax.0842s0012, Kalax.0030s0121, Kalax.0212s0007, Kalax.0477s0006, Kalax.1024s0010, Kalax.0347s0047, Kalax.0875s0001, Kalax.0122s0021, Kalax.0767s0022, Kalax.0231s0011, Kalax.0300s0041, Kalax.0776s0021, Kalax.1087s0007, Kalax.0068s0062, Kalax.0275s0041, Kalax.0159s0038, Kalax.0143s0015, Kalax.0012s0096, Kalax.1717s0004, Kalax.0221s0002, Kalax.0078s0089,
Kalax.0522s0023, Kalax.0020s0213, Kalax.0569s0004, Kalax.0572s0014, Kalax.0004s0108, Kalax.0115s0034, Kalax.0302s0042, Kalax.0074s0010, Kalax.0452s0011, Kalax.0057s0009, Kalax.0782s0015, Kalax.0067s0118, Kalax.0122s0004, Kalax.0027s0095, Kalax.0099s0087, Kalax.0501s0009, Kalax.0140s0060, Kalax.0147s0059, Kalax.0719s0007, Kalax.0365s0012, Kalax.0557s0014, Kalax.0614s0013, Kalax.0702s0009, Kalax.0179s0029, Kalax.0506s0016,
Kalax.0089s0086, Kalax.0368s0016, Kalax.0614s0011, Kalax.1005s0010, Kalax.0509s0022, Kalax.0481s0029, Kalax.0095s0061, Kalax.0782s0016, Kalax.0321s0021, Kalax.0255s0028, Kalax.0258s0009, Kalax.0336s0008, Kalax.0855s0007, Kalax.0172s0032, Kalax.0033s0056, Kalax.0056s0010, Kalax.1319s0008, Kalax.0746s0014, Kalax.0459s0008, Kalax.0349s0004, Kalax.0048s0069, Kalax.0001s0180, Kalax.0018s0091, Kalax.0002s0156, Kalax.0655s0018,
Kalax.0363s0033, Kalax.0006s0050, Kalax.0274s0031, Kalax.0457s0009, Kalax.0167s0012, Kalax.0822s0012, Kalax.1131s0005, Kalax.0192s0021, Kalax.0015s0156, Kalax.0291s0031, Kalax.0034s0116, Kalax.0094s0011, Kalax.0577s0015, Kalax.0248s0036, Kalax.0833s0006, Kalax.0132s0015, Kalax.0661s0032, Kalax.0229s0017, Kalax.0136s0070, Kalax.0034s0158, Kalax.0410s0022, Kalax.0605s0012, Kalax.0899s0007, Kalax.0051s0042, Kalax.0302s0034,
Kalax.0095s0020, Kalax.1835s0003, Kalax.0787s0010, Kalax.0218s0060, Kalax.0052s0028, Kalax.0091s0049, Kalax.0312s0005, Kalax.0007s0118, Kalax.0032s0027, Kalax.0186s0012, Kalax.0157s0037, Kalax.0277s0065, Kalax.0099s0083, Kalax.0249s0012, Kalax.0008s0194, Kalax.0279s0048, Kalax.0268s0030, Kalax.0211s0037, Kalax.0336s0033, Kalax.0680s0004, Kalax.0121s0035, Kalax.0031s0140, Kalax.0126s0026, Kalax.1944s0002, Kalax.0469s0007,
Kalax.0335s0018, Kalax.0012s0130, Kalax.0331s0014, Kalax.0180s0058, Kalax.0040s0063, Kalax.0001s0258, Kalax.0366s0032, Kalax.0026s0013, Kalax.0097s0104, Kalax.0092s0038, Kalax.0782s0009, Kalax.0181s0028, Kalax.1161s0006, Kalax.0258s0022, Kalax.0268s0037, Kalax.0292s0020, Kalax.0818s0011, Kalax.0025s0102, Kalax.0003s0241, Kalax.0109s0072, Kalax.0793s0010, Kalax.0143s0051, Kalax.0601s0010, Kalax.0016s0162, Kalax.0162s0028,
Kalax.0131s0072, Kalax.0977s0013, Kalax.0026s0051, Kalax.0109s0009, Kalax.0257s0009, Kalax.0040s0111, Kalax.0407s0006, Kalax.0233s0040, Kalax.1164s0004, Kalax.0031s0116, Kalax.0354s0043, Kalax.0035s0091, Kalax.0110s0004, Kalax.0001s0055, Kalax.0217s0028, Kalax.0011s0213, Kalax.0995s0010, Kalax.0014s0015, Kalax.0013s0121, Kalax.0539s0012, Kalax.0055s0003, Kalax.0147s0039, Kalax.0024s0061, Kalax.0029s0109, Kalax.0049s0095,
Kalax.1137s0004, Kalax.0714s0010, Kalax.0287s0028, Kalax.0325s0027, Kalax.0242s0003, Kalax.0021s0010, Kalax.0001s0126, Kalax.0515s0015, Kalax.0854s0002, Kalax.0056s0054, Kalax.0329s0014, Kalax.0047s0085, Kalax.0418s0001, Kalax.0284s0047, Kalax.0104s0082, Kalax.0458s0019, Kalax.0027s0166, Kalax.0081s0011, Kalax.0583s0012, Kalax.0162s0052, Kalax.0285s0048, Kalax.0001s0222, Kalax.0041s0056, Kalax.0021s0117, Kalax.0131s0052,
Kalax.1320s0003, Kalax.0413s0022, Kalax.0093s0022, Kalax.0345s0009, Kalax.0012s0001, Kalax.1393s0001, Kalax.0653s0009, Kalax.0467s0007, Kalax.0061s0056, Kalax.1676s0003, Kalax.0231s0002, Kalax.0481s0019, Kalax.0038s0066, Kalax.0168s0075, Kalax.0013s0077, Kalax.0005s0125, Kalax.0063s0038, Kalax.0004s0074, Kalax.0212s0005, Kalax.0103s0003, Kalax.1159s0002, Kalax.0252s0039, Kalax.0239s0038, Kalax.2562s0001, Kalax.1043s0011,
Kalax.0258s0001, Kalax.0035s0114, Kalax.0333s0012, Kalax.0008s0206, Kalax.0232s0038, Kalax.0400s0009, Kalax.0708s0014, Kalax.0053s0061, Kalax.0423s0020, Kalax.0048s0084, Kalax.0009s0102, Kalax.1007s0001, Kalax.1181s0004, Kalax.0690s0001, Kalax.0828s0004, Kalax.0017s0145, Kalax.1161s0001, Kalax.0001s0120, Kalax.0065s0002, Kalax.0015s0006, Kalax.0060s0131, Kalax.0307s0030, Kalax.0053s0068, Kalax.0203s0028, Kalax.0027s0122,
Kalax.0298s0023, Kalax.0013s0174, Kalax.0780s0007, Kalax.0196s0039, Kalax.0883s0003, Kalax.1594s0001, Kalax.0529s0006, Kalax.0013s0100, Kalax.0052s0034, Kalax.0902s0010, Kalax.0248s0027, Kalax.0539s0030, Kalax.0375s0023, Kalax.0069s0075, Kalax.0258s0018, Kalax.1202s0003, Kalax.0351s0037, Kalax.0526s0002, Kalax.0304s0037, Kalax.0001s0133, Kalax.0596s0031, Kalax.0065s0041, Kalax.0101s0034, Kalax.0196s0040, Kalax.0280s0036,
Kalax.0114s0106, Kalax.0555s0018, Kalax.0860s0014, Kalax.0252s0021, Kalax.0201s0006, Kalax.0128s0010, Kalax.0979s0009, Kalax.0568s0015, Kalax.0479s0021, Kalax.0205s0086, Kalax.0222s0025, Kalax.0140s0046, Kalax.0208s0018, Kalax.0166s0030, Kalax.0262s0061, Kalax.0467s0009, Kalax.0518s0023, Kalax.0740s0014, Kalax.0554s0003, Kalax.0035s0115, Kalax.0045s0092, Kalax.0129s0029, Kalax.0054s0030, Kalax.0158s0028, Kalax.0149s0007,
Kalax.1080s0012, Kalax.0011s0208, Kalax.0660s0020, Kalax.0216s0050, Kalax.0028s0197, Kalax.0942s0005, Kalax.1031s0007, Kalax.0012s0222, Kalax.1145s0004, Kalax.0167s0043, Kalax.0001s0087, Kalax.0058s0081, Kalax.1265s0003, Kalax.0039s0008, Kalax.1114s0008, Kalax.0273s0049, Kalax.0451s0002, Kalax.0066s0036, Kalax.0210s0029, Kalax.0045s0072, Kalax.0385s0040, Kalax.0256s0045, Kalax.0008s0113, Kalax.0136s0084, Kalax.0149s0030,
Kalax.0028s0008, Kalax.0060s0100, Kalax.0096s0029, Kalax.0817s0010, Kalax.0609s0008, Kalax.0283s0036, Kalax.0682s0002, Kalax.0461s0008, Kalax.0803s0003, Kalax.0006s0278, Kalax.0298s0060, Kalax.0110s0048, Kalax.0140s0092, Kalax.0013s0076, Kalax.0065s0022, Kalax.0048s0035, Kalax.0078s0041, Kalax.0001s0130, Kalax.0202s0019, Kalax.0058s0035, Kalax.0371s0020, Kalax.0178s0066, Kalax.0189s0022, Kalax.0258s0074, Kalax.0973s0005,
Kalax.0146s0035, Kalax.0136s0015, Kalax.0015s0067, Kalax.0159s0042, Kalax.0312s0010, Kalax.0314s0032, Kalax.0441s0038, Kalax.0047s0050, Kalax.0167s0017, Kalax.0803s0026, Kalax.0124s0069, Kalax.0043s0132, Kalax.1921s0002, Kalax.0164s0027, Kalax.0019s0026, Kalax.0660s0028, Kalax.0657s0010, Kalax.0003s0002, Kalax.0078s0046, Kalax.0704s0005, Kalax.0031s0009, Kalax.1433s0005, Kalax.0032s0025, Kalax.0899s0014, Kalax.0476s0002,
Kalax.0027s0140, Kalax.0002s0134, Kalax.0065s0016, Kalax.0317s0014, Kalax.0377s0039, Kalax.0075s0072, Kalax.0001s0144, Kalax.0388s0008, Kalax.0090s0028, Kalax.0618s0011, Kalax.0598s0009, Kalax.0026s0168, Kalax.0153s0056, Kalax.0899s0015, Kalax.0246s0029, Kalax.0311s0027, Kalax.0130s0030, Kalax.0001s0139, Kalax.0017s0014, Kalax.0016s0026, Kalax.0012s0204, Kalax.0948s0007, Kalax.0679s0017, Kalax.0201s0058, Kalax.0038s0025,
Kalax.0835s0002, Kalax.0636s0005, Kalax.0045s0070, Kalax.0192s0023, Kalax.0012s0243, Kalax.0019s0141, Kalax.0256s0052, Kalax.0067s0043, Kalax.0521s0003, Kalax.0409s0037, Kalax.0192s0050, Kalax.1290s0007, Kalax.0345s0016, Kalax.0104s0050, Kalax.1248s0006, Kalax.0263s0069, Kalax.0239s0044, Kalax.1607s0005, Kalax.1296s0006, Kalax.0173s0015, Kalax.0077s0075, Kalax.0329s0033, Kalax.0449s0024, Kalax.1495s0005, Kalax.0001s0248,
Kalax.0533s0013, Kalax.0004s0011, Kalax.0771s0012, Kalax.0067s0064, Kalax.0875s0013, Kalax.0262s0040, Kalax.0009s0092, Kalax.0709s0007, Kalax.0513s0004, Kalax.1648s0003, Kalax.0457s0040, Kalax.1376s0002, Kalax.0292s0043, Kalax.1046s0014, Kalax.0470s0011, Kalax.0988s0001, Kalax.0006s0088, Kalax.0311s0023, Kalax.0529s0011, Kalax.0396s0049, Kalax.0376s0033, Kalax.0188s0003, Kalax.0132s0038, Kalax.0492s0024, Kalax.0182s0091,
Kalax.1375s0005, Kalax.0262s0048, Kalax.0232s0052, Kalax.0660s0015, Kalax.0186s0027, Kalax.0641s0008, Kalax.0351s0030, Kalax.0338s0025, Kalax.0053s0087, Kalax.0892s0015, Kalax.1244s0001, Kalax.0331s0018, Kalax.0585s0017, Kalax.0400s0025, Kalax.0056s0039, Kalax.0022s0163, Kalax.1303s0004, Kalax.0020s0047, Kalax.0312s0011, Kalax.0235s0010, Kalax.0397s0002, Kalax.0031s0117, Kalax.0205s0011, Kalax.0027s0002, Kalax.0310s0016,
Kalax.0028s0117, Kalax.1418s0001, Kalax.0136s0071, Kalax.0513s0015, Kalax.1263s0001, Kalax.0056s0025, Kalax.1337s0003, Kalax.0214s0019, Kalax.0421s0032, Kalax.0885s0002, Kalax.0015s0161, Kalax.0876s0004, Kalax.0043s0077, Kalax.0001s0267, Kalax.0261s0021, Kalax.0047s0001, Kalax.0436s0014, Kalax.0070s0006, Kalax.0006s0142, Kalax.0093s0054, Kalax.0140s0039, Kalax.0005s0148, Kalax.0747s0024, Kalax.0102s0098, Kalax.0258s0045,
Kalax.0476s0049, Kalax.0030s0060, Kalax.0003s0113, Kalax.0139s0074, Kalax.0317s0028, Kalax.0542s0016, Kalax.0005s0151, Kalax.1424s0005, Kalax.0020s0048, Kalax.0245s0005, Kalax.0065s0037, Kalax.0056s0114, Kalax.0643s0033, Kalax.0881s0013, Kalax.0646s0029, Kalax.0163s0027, Kalax.0314s0033, Kalax.1168s0004, Kalax.0029s0039, Kalax.0311s0036, Kalax.1612s0003, Kalax.0026s0182, Kalax.0077s0089, Kalax.0022s0121, Kalax.0104s0091,
Kalax.0505s0013, Kalax.0146s0015, Kalax.0479s0015, Kalax.0003s0195, Kalax.1066s0001, Kalax.0012s0185, Kalax.0071s0050, Kalax.0031s0085, Kalax.0032s0033, Kalax.0004s0267, Kalax.0608s0029, Kalax.0561s0001, Kalax.0092s0023, Kalax.1302s0001, Kalax.0843s0009, Kalax.0082s0033, Kalax.0072s0070, Kalax.0224s0035, Kalax.0080s0034, Kalax.0002s0135, Kalax.0473s0034, Kalax.0329s0051, Kalax.0964s0006, Kalax.0015s0169, Kalax.0550s0025,
Kalax.0207s0035, Kalax.0585s0004, Kalax.0396s0037, Kalax.0013s0138, Kalax.0093s0077, Kalax.0205s0081, Kalax.0361s0019, Kalax.1320s0002, Kalax.0100s0010, Kalax.0820s0010, Kalax.0756s0008, Kalax.0027s0143, Kalax.0045s0049, Kalax.0031s0051, Kalax.0034s0179, Kalax.0371s0016, Kalax.0154s0035, Kalax.0178s0091, Kalax.0293s0002, Kalax.0049s0140, Kalax.0858s0007, Kalax.0430s0030, Kalax.0497s0003, Kalax.1005s0009, Kalax.0018s0090,
Kalax.0494s0005, Kalax.1118s0005, Kalax.0721s0014, Kalax.0470s0013, Kalax.0852s0011, Kalax.0206s0057, Kalax.0213s0009, Kalax.0286s0022, Kalax.0673s0005, Kalax.0062s0063, Kalax.2667s0001, Kalax.0230s0029, Kalax.0002s0094, Kalax.0935s0002, Kalax.0384s0032, Kalax.0036s0120, Kalax.0080s0059, Kalax.0063s0124, Kalax.0002s0185, Kalax.0052s0015, Kalax.0038s0139, Kalax.0360s0005, Kalax.0268s0046, Kalax.0139s0031, Kalax.0009s0192,
Kalax.0030s0095, Kalax.0109s0018, Kalax.0548s0017, Kalax.0298s0011, Kalax.0473s0019, Kalax.0741s0021, Kalax.0158s0052, Kalax.0375s0032, Kalax.0432s0020, Kalax.0106s0047, Kalax.0155s0057, Kalax.0005s0119, Kalax.0566s0027, Kalax.0274s0032, Kalax.0276s0026, Kalax.0140s0055, Kalax.0033s0058, Kalax.1741s0001, Kalax.0038s0164, Kalax.0004s0077, Kalax.1084s0007, Kalax.0091s0059, Kalax.0706s0005, Kalax.0658s0007, Kalax.0073s0055,
Kalax.0085s0013, Kalax.0534s0026, Kalax.0086s0088, Kalax.0704s0004, Kalax.0622s0010, Kalax.0614s0024, Kalax.0005s0070, Kalax.0203s0036, Kalax.0186s0002, Kalax.0136s0053, Kalax.0041s0016, Kalax.0280s0024, Kalax.0027s0028, Kalax.0005s0047, Kalax.0038s0159, Kalax.0058s0015, Kalax.1284s0003, Kalax.0305s0028, Kalax.0473s0015, Kalax.0681s0016, Kalax.0186s0004, Kalax.1234s0003, Kalax.0014s0041
